Molybdopterin biosynthesis in Aquicella siphonis SGT-108

Genome GCF_902459485.1 (Gammaproteobacteria); 1 of 12 orthologous groups present.

- ThiF, Molybdopterin biosynthesis adenylyltransferase (COG0476; EC 2.7.7.80): AQULUS_RS11550 (WP_148340422.1, 372 aa)
Not found in this genome: ModA (COG0725), ModB (COG4149), ModC (COG4148), MoaA (COG2896), MoaC (COG0315), MoaE (COG0314), MoaD (COG1977), MobA (COG0746), MobB (COG1763), MoeA (COG0303), MoaB (COG0521)
